Protein biosynthesis > ribosome biogenesis > large ribosomal subunit (LSU) > LSU processome > 60S ribosomal subunit cytoplasmic maturation > maturation factor (OLI2)
Spirodela polyrhiza, MapMan bin assignment (PLAZA 5.0)

Identifier: 17.1.2.2.3.6
Parent bin: Protein biosynthesis > ribosome biogenesis > large ribosomal subunit (LSU) > LSU processome > 60S ribosomal subunit cytoplasmic maturation

Genes assigned to this bin (1):
- Spipo12G0019000
